7-cyano-7-deazaguanine biosynthesis in Lichenicola cladoniae

Class: Purine metabolism. Proteins placed by automatic annotation (unreviewed entries).

Member: 6-carboxytetrahydropterin synthase (EC 4.1.2.50). Genes: HN018_03145 (A0A6M8HLF3)
  7,8-dihydroneopterin 3'-triphosphate + H2O = 6-carboxy-5,6,7,8-tetrahydropterin + triphosphate + acetaldehyde + 2 H(+) [RHEA:27966]
Member: 7-carboxy-7-deazaguanine synthase (EC 4.3.99.3). Genes: queE (HN018_03155, A0A6M8HLF8)
  6-carboxy-5,6,7,8-tetrahydropterin + H(+) = 7-carboxy-7-carbaguanine + NH4(+) [RHEA:27974]
Member: 7-cyano-7-deazaguanine synthase (EC 6.3.4.20). Genes: queC (HN018_03150, A0A6M8HLG4)
  7-carboxy-7-carbaguanine + NH4(+) + 2 ATP = 7-cyano-7-carbaguanine + 2 AMP + 2 diphosphate + 2 H(+) [RHEA:27982]
